Purine nucleoside salvage in Mycobacterium hiberniae

Class: Purine metabolism. Proteins placed by automatic annotation (unreviewed entries).

Member: purine-nucleoside phosphorylase (EC 2.4.2.1). Genes: punA (MHIB_25470, A0A7I7X2P0)
  a purine 2'-deoxy-D-ribonucleoside + phosphate = a purine nucleobase + 2-deoxy-alpha-D-ribose 1-phosphate [RHEA:36431]
